Organism: Geococcyx californianus. Proteins placed by automatic annotation (unreviewed entries).

Sub-pathway: AMP from adenine
Step 1 of 1: adenine phosphoribosyltransferase (EC 2.4.2.7). Genes: Aprt (GEOCAL_R10642, A0A7K4ITK3)
  AMP + diphosphate = 5-phospho-alpha-D-ribose 1-diphosphate + adenine [RHEA:16609]

Sub-pathway: AMP from adenosine
Step 1 of 1: adenosine kinase (EC 2.7.1.20). Genes: Adk (GEOCAL_R14120, A0A7K4IYX9)
  adenosine + ATP = AMP + ADP + H(+) [RHEA:20824]

Pathway: AMP biosynthesis via salvage pathway (purine metabolism) in Geococcyx californianus.
